RNA polymerase in Aminomonas paucivorans DSM 12260

Genome GCF_000165795.1 (Synergistota); 8 of 16 orthologous groups present.

- RpoA, DNA-directed RNA polymerase, alpha subunit/40 kD subunit (COG0202): APAU_RS08165 (WP_040345000.1, 351 aa)
- RpoB, DNA-directed RNA polymerase, beta subunit/140 kD subunit (COG0085): APAU_RS08345 (WP_006301289.1, 1213 aa)
- RpoC, DNA-directed RNA polymerase, beta' subunit/160 kD subunit (COG0086): APAU_RS08340 (WP_006301288.1, 1654 aa)
- RpoD, DNA-directed RNA polymerase, sigma subunit (sigma70/sigma32) (COG0568): APAU_RS08585 (WP_040345016.1, 360 aa)
- RpoE, DNA-directed RNA polymerase specialized sigma subunit, sigma24 family (COG1595): APAU_RS06720 (WP_006300966.1, 193 aa)
- RpoN, DNA-directed RNA polymerase specialized sigma subunit, sigma54 homolog (COG1508): APAU_RS05570 (WP_006300746.1, 408 aa)
- RpoZ, DNA-directed RNA polymerase, subunit K/omega (COG1758): APAU_RS06050 (WP_006300844.1, 82 aa)
- FliA, DNA-directed RNA polymerase specialized sigma subunit (COG1191): APAU_RS04345 (WP_006300480.1, 247 aa), APAU_RS04405 (WP_040344892.1, 191 aa)
Not found in this genome: RpoE (COG3343), RpoEps (COG5503), RpoF (COG1460), RPB5 (COG2012), RPB7 (COG1095), RPB9 (COG1594), RPB11 (COG1761), RPC10 (COG1996)
